# Novobiocin biosynthesis - Burkholderia mallei NCTC 10247
KEGG pathway bmn00401
Organism: Burkholderia mallei NCTC 10247 (Prokaryotes > Bacteria > Betaproteobacteria > Burkholderia)
Genes are placed on KEGG's reference pathway by orthology. The organism may not use every step.
Class: Metabolism > Biosynthesis of other secondary metabolites

Reactions:
- L-Tyrosine <=> 3-(4-Hydroxyphenyl)pyruvate. L-Tyrosine + 2-Oxoglutarate <=> 3-(4-Hydroxyphenyl)pyruvate + L-Glutamate (R00734, EC 2.6.1.57, 2.6.1.9). Catalysed by histidinol-phosphate aminotransferase: hisC-1 (BMA10247_2764), hisC-2 (BMA10247_2927); aromatic-amino-acid transaminase: tyrB-2 (BMA10247_A0916), tyrB-1 (BMA10247_A1762).
